Organism: Oryza sativa ssp. japonica
Source: MapMan bin assignment (PLAZA 5.0)

Genes assigned to this bin (2):
- LOC4333065 (protein TIFY 10a-like)
- LOC4343899 (protein TIFY 10b-like)

MapMan bin: Phytohormone action > jasmonic acid > perception and signal transduction > receptor complex > component JAZ
Identifier: 11.7.2.1.2
Parent bin: Phytohormone action > jasmonic acid > perception and signal transduction > receptor complex
